7-cyano-7-deazaguanine biosynthesis in Micromonospora echinofusca

Class: Purine metabolism. Proteins placed by automatic annotation (unreviewed entries).

Member: 6-carboxytetrahydropterin synthase (EC 4.1.2.50). Genes: GA0070610_2145 (A0A1C5G7P2)
  7,8-dihydroneopterin 3'-triphosphate + H2O = 6-carboxy-5,6,7,8-tetrahydropterin + triphosphate + acetaldehyde + 2 H(+) [RHEA:27966]
